Phenylacetate degradation in Pseudosulfitobacter pseudonitzschiae

Class: Aromatic compound metabolism. Proteins placed by automatic annotation (unreviewed entries).

Member: phenylacetate--CoA ligase (EC 6.2.1.30). Genes: SUH3_10615 (A0A073J5G5), paaK (SULPSESMR1_03338, A0A221K531)
  2-phenylacetate + ATP + CoA = phenylacetyl-CoA + AMP + diphosphate [RHEA:20956]
